lipid IVA biosynthesis

Organism: Oropetium thomaeum
Source: OthomaeumCyc enzyme list, placed on PMN pathways by enzyme name (computationally predicted pathway/genome database)

Reactions in order:
1. UDP-N-acetyl-α-D-glucosamine + a (3R)-3-hydroxytetradecanoyl-[acp] => UDP-3-O-[(3R)-3-hydroxymyristoyl]-N-acetyl-α-D-glucosamine + a soluble [acyl-carrier protein] (EC 2.3.1.129; UDPNACETYLGLUCOSAMACYLTRANS-RXN)
   enzyme: UDP-N-acetylglucosamine acyltransferase, encoded by Oropetium_20150105_26344
2. UDP-3-O-[(3R)-3-hydroxymyristoyl]-N-acetyl-α-D-glucosamine + H2O => UDP-3-O-[(3R)-3-hydroxymyristoyl]-α-D-glucosamine + acetate (EC 3.5.1.108; UDPACYLGLCNACDEACETYL-RXN)
   enzyme: UDP-3-O-acyl-N-acetylglucosamine deacetylase, encoded by Oropetium_20150105_00551
3. a (3R)-3-hydroxytetradecanoyl-[acp] + UDP-3-O-[(3R)-3-hydroxymyristoyl]-α-D-glucosamine => UDP-2-N,3-O-bis[(3R)-3-hydroxytetradecanoyl]-α-D-glucosamine + a soluble [acyl-carrier protein] + H+ (EC 2.3.1.191; UDPHYDROXYMYRGLUCOSAMNACETYLTRANS-RXN)
   enzyme: UDP-3-O-(3-hydroxymyristoyl)glucosamine N-acyltransferase, encoded by Oropetium_20150105_16049, Oropetium_20150105_06373
4. H2O + UDP-2-N,3-O-bis[(3R)-3-hydroxytetradecanoyl]-α-D-glucosamine => 2 H+ + lipid X (E. coli) + UMP (EC 3.6.1.54; LIPIDXSYNTHESIS-RXN)
   enzyme: UDP-2,3-diacylglucosamine diphosphatase, encoded by Oropetium_20150105_16270
5. lipid X (E. coli) + UDP-2-N,3-O-bis[(3R)-3-hydroxytetradecanoyl]-α-D-glucosamine => lipid A disaccharide (E. coli) + UDP + H+ (EC 2.4.1.182; LIPIDADISACCHARIDESYNTH-RXN)
   enzyme: lipid A disaccharide synthase, encoded by Oropetium_20150105_12529
6. lipid A disaccharide (E. coli) + ATP => lipid IVA (E. coli) + ADP + H+ (EC 2.7.1.130; TETRAACYLDISACC4KIN-RXN)
   enzyme: tetraacyldisaccharide 4'-kinase, encoded by Oropetium_20150105_21932

Genes (7): Oropetium_20150105_26344, Oropetium_20150105_00551, Oropetium_20150105_16049, Oropetium_20150105_06373, Oropetium_20150105_16270, Oropetium_20150105_12529, Oropetium_20150105_21932

Identifier: NAGLIPASYN-PWY
Synonyms: lipid-A-precursor biosynthesis (E. coli)
Pathway class: Lipid IVA Biosynthesis
Linked pathways: UDP-N-acetyl-α-D-glucosamine -> UDP-N-acetyl-D-glucosamine biosynthesis I; lipid IVA (E. coli) -> Kdo transfer to lipid IVA I; a (3R)-3-hydroxytetradecanoyl-[acp] -> palmitate biosynthesis II (bacteria and plants)
Evidence in the reference record: experimental

Summary (from the reference record of this pathway):
Lipid A is a major cell envelop component of Gram-negative bacteria. There is no evidence of existence of lipid A in plants. However many gene homologous of the pathway have been identified from the Arabidopsis genome. It suggests that plants may use a similar pathway in synthesizing structural-similar compounds.
